One subsystem of EMBL GEMs Planococcus antarcticus DSM 14505, a genome-scale metabolic model of Planococcus antarcticus DSM 14505: 5 reactions and 9 genes.
The model file names no subsystems; reactions are grouped by the subsystem or pathway that their identifiers have in BiGG, VMH, KEGG or MetaCyc, so a group may be only a fragment of its pathway.

1. Hydroxyacylglutathione hydrolase, EC 3.1.2.6
   H2O + (R)-S-Lactoylglutathione → Reduced glutathione + H+ + D-Lactate  (cytosol)
   Genes: WP_006829055.1 or WP_006830463.1 or WP_065536190.1

2. Methylglyoxal synthase, EC 4.2.3.3
   Dihydroxyacetone phosphate → Methylglyoxal + Phosphate  (cytosol)
   Genes: WP_006829882.1 or WP_065536572.1 (can also be spontaneous)

3. Aldose reductase (methylglyoxal), EC 1.1.1.-
   H+ + Methylglyoxal + NADPH → Acetol + NADP+  (cytosol)
   Genes: WP_065536411.1 or WP_065536651.1 or WP_065537245.1

4. D-Lactaldehyde:NAD+ 1-oxidoreductase, EC 1.1.1.79
   H+ + Methylglyoxal + NADH → D-Lactaldehyde + NAD+  (cytosol)
   Genes: WP_065536916.1

5. L-Lactaldehyde:NADP+ 1-oxidoreductase, EC 1.2.1.49
   H+ + Methylglyoxal + NADPH → L-Lactaldehyde + NADP+  (cytosol)

Genes: WP_065536411.1, WP_065536651.1, WP_065537245.1, WP_006829055.1, WP_006830463.1, WP_065536190.1, WP_065536916.1, WP_006829882.1, WP_065536572.1

Subsystem: Methylglyoxal Metabolism